Pathway: Flagellar assembly - Ewingella americana
KEGG pathway eame02040
Organism: Ewingella americana (Prokaryotes > Bacteria > Enterobacteria > Ewingella)
The steps and any description are KEGG's general ones. This genome's genes are matched to them by orthology.
Only part of this genome's gene assignments is listed here.
Class: Cellular Processes > Cell motility

[Genes]
flgB (GXP68_11480): flagellar basal-body rod protein FlgB [K02387]
flgC (GXP68_11475): flagellar basal-body rod protein FlgC [K02388]
flgD (GXP68_11470): flagellar basal-body rod modification protein FlgD [K02389]
flgG (GXP68_11455): flagellar basal-body rod protein FlgG [K02392]
flgH (GXP68_11450): flagellar L-ring protein FlgH [K02393]
flgJ (GXP68_11440): peptidoglycan hydrolase FlgJ [K02395]
flgK (GXP68_11435): flagellar hook-associated protein 1 [K02396]
flgL (GXP68_11430): flagellar hook-associated protein 3 FlgL [K02397]
flgM (GXP68_11490): negative regulator of flagellin synthesis FlgM [K02398]
flhA (GXP68_11505): flagellar biosynthesis protein FlhA [K02400]
GXP68_15365: flagellar biosynthesis protein FlhA [K02400]
flhC (GXP68_11655): flagellar transcriptional activator FlhC [K02402]
flhD (GXP68_11660): flagellar transcriptional activator FlhD [K02403]
GXP68_11145: FliC/FljB family flagellin [K02406]
fliD (GXP68_11150): flagellar hook-associated protein 2 [K02407]
fliE (GXP68_11230): flagellar hook-basal body complex protein FliE [K02408]
fliF (GXP68_11235): flagellar basal body M-ring protein FliF [K02409]
fliG (GXP68_11240): flagellar motor switch protein FliG [K02410]
fliH (GXP68_11245): flagellar assembly protein FliH [K02411]
fliI (GXP68_11250): flagellum-specific ATP synthase FliI [K02412; EC 7.4.2.8]
fliJ (GXP68_11255): flagellar protein FliJ [K02413]
fliL (GXP68_11265): flagellar protein FliL [K02415]
fliM (GXP68_11270): flagellar motor switch protein FliM [K02416]
fliN (GXP68_11275): flagellar motor switch protein FliN [K02417]
fliO (GXP68_11280): flagellar biosynthetic protein FliO [K02418]
fliP (GXP68_11285): flagellar type III secretion system pore protein FliP [K02419]
fliQ (GXP68_11290): flagellar biosynthesis protein FliQ [K02420]
fliR (GXP68_11295): flagellar type III secretion system protein FliR [K02421]
fliT (GXP68_11160): flagellar protein FliT [K02423]
tcyJ (GXP68_11115): L-cystine transport system substrate-binding protein [K02424]
fliZ (GXP68_11125): regulator of sigma S factor FliZ [K02425]
motA (GXP68_11650): chemotaxis protein MotA [K02556]
rpoD (GXP68_02145): RNA polymerase primary sigma factor [K03086]
rpoN (GXP68_18595): RNA polymerase sigma-54 factor [K03092]
